Organism: Stieleria bergensis. Proteins placed by automatic annotation (unreviewed entries).

Other members. Genes: punA_2 (SV7mr_37060, A0A517SYE8), punA_1 (SV7mr_37050, A0A517SYN6)

Pathway: purine nucleoside salvage (purine metabolism) in Stieleria bergensis.
